Regulon: gene25394-v1.0-hybrid targets
Species: Fragaria vesca
Database: PlantRegMap
Method: promoter scan with the factor's binding motif, no further support

Genes with the motif in their promoter (136):
gene08111-v1.0-hybrid, gene08821-v1.0-hybrid, gene19720-v1.0-hybrid, gene08175-v1.0-hybrid, gene07423-v1.0-hybrid, gene15819-v1.0-hybrid, gene26516-v1.0-hybrid, gene01318-v1.0-hybrid, gene03699-v1.0-hybrid, gene02155-v1.0-hybrid, gene03403-v1.0-hybrid, gene31170-v1.0-hybrid, gene18622-v1.0-hybrid, gene33958-v1.0-hybrid, gene24102-v1.0-hybrid, gene34798-v1.0-hybrid, gene28384-v1.0-hybrid, gene07076-v1.0-hybrid, gene02455-v1.0-hybrid, gene24245-v1.0-hybrid, gene03797-v1.0-hybrid, gene12138-v1.0-hybrid, gene14094-v1.0-hybrid, gene10596-v1.0-hybrid, gene21236-v1.0-hybrid,
gene31003-v1.0-hybrid, gene21780-v1.0-hybrid, gene29912-v1.0-hybrid, gene18933-v1.0-hybrid, gene20595-v1.0-hybrid, gene34538-v1.0-hybrid, gene21444-v1.0-hybrid, gene04310-v1.0-hybrid, gene22346-v1.0-hybrid, gene01976-v1.0-hybrid, gene14375-v1.0-hybrid, gene28350-v1.0-hybrid, gene05404-v1.0-hybrid, gene03007-v1.0-hybrid, gene20930-v1.0-hybrid, gene25758-v1.0-hybrid, gene21299-v1.0-hybrid, gene08541-v1.0-hybrid, gene06507-v1.0-hybrid, gene12500-v1.0-hybrid, gene15104-v1.0-hybrid, gene08251-v1.0-hybrid, gene28165-v1.0-hybrid, gene17310-v1.0-hybrid, gene34259-v1.0-hybrid,
gene11437-v1.0-hybrid, gene25886-v1.0-hybrid, gene10196-v1.0-hybrid, gene01030-v1.0-hybrid, gene31298-v1.0-hybrid, gene14472-v1.0-hybrid, gene14763-v1.0-hybrid, gene04483-v1.0-hybrid, gene08932-v1.0-hybrid, gene16728-v1.0-hybrid, gene24569-v1.0-hybrid, gene16625-v1.0-hybrid, gene25509-v1.0-hybrid, gene11277-v1.0-hybrid, gene05405-v1.0-hybrid, gene06857-v1.0-hybrid, gene00148-v1.0-hybrid, gene16805-v1.0-hybrid, gene15235-v1.0-hybrid, gene28739-v1.0-hybrid, gene28581-v1.0-hybrid, gene29324-v1.0-hybrid, gene24626-v1.0-hybrid, gene25885-v1.0-hybrid, gene09753-v1.0-hybrid,
gene32095-v1.0-hybrid, gene00820-v1.0-hybrid, gene08329-v1.0-hybrid, gene21300-v1.0-hybrid, gene19617-v1.0-hybrid, gene02579-v1.0-hybrid, gene08840-v1.0-hybrid, gene04360-v1.0-hybrid, gene31418-v1.0-hybrid, gene12383-v1.0-hybrid, gene24871-v1.0-hybrid, gene08208-v1.0-hybrid, gene31796-v1.0-hybrid, gene25640-v1.0-hybrid, gene07701-v1.0-hybrid, gene27102-v1.0-hybrid, gene14867-v1.0-hybrid, gene34495-v1.0-hybrid, gene26122-v1.0-hybrid, gene17274-v1.0-hybrid, gene24561-v1.0-hybrid, gene16385-v1.0-hybrid, gene22731-v1.0-hybrid, gene28801-v1.0-hybrid, gene06635-v1.0-hybrid,
gene18025-v1.0-hybrid, gene04843-v1.0-hybrid, gene03787-v1.0-hybrid, gene11398-v1.0-hybrid, gene22321-v1.0-hybrid, gene10244-v1.0-hybrid, gene25517-v1.0-hybrid, gene31724-v1.0-hybrid, gene14191-v1.0-hybrid, gene22830-v1.0-hybrid, gene09976-v1.0-hybrid, gene34101-v1.0-hybrid, gene24381-v1.0-hybrid, gene20558-v1.0-hybrid, gene16531-v1.0-hybrid, gene27945-v1.0-hybrid, gene17089-v1.0-hybrid, gene08806-v1.0-hybrid, gene01213-v1.0-hybrid, gene04331-v1.0-hybrid, gene32161-v1.0-hybrid, gene22521-v1.0-hybrid, gene22829-v1.0-hybrid, gene11564-v1.0-hybrid, gene21875-v1.0-hybrid,
gene25809-v1.0-hybrid, gene11086-v1.0-hybrid, gene21803-v1.0-hybrid, gene03827-v1.0-hybrid, gene20557-v1.0-hybrid, gene35093-v1.0-hybrid, gene09923-v1.0-hybrid, gene23282-v1.0-hybrid, gene09668-v1.0-hybrid, gene21369-v1.0-hybrid, gene14665-v1.0-hybrid
